Molybdopterin biosynthesis in Triplophysa tibetana

Class: Cofactor biosynthesis. Proteins placed by automatic annotation (unreviewed entries).

Member: molybdopterin molybdotransferase (EC 2.10.1.1); molybdopterin adenylyltransferase (EC 2.7.7.75). Genes: E1301_Tti019372 (A0A5A9NID3), E1301_Tti011132 (A0A5A9NQX1)
  adenylyl-molybdopterin + molybdate = Mo-molybdopterin + AMP + H(+) [RHEA:35047]
  molybdopterin + ATP + H(+) = adenylyl-molybdopterin + diphosphate [RHEA:31331]
Member: cyclic pyranopterin monophosphate synthase (EC 4.6.1.17); GTP 3',8-cyclase (EC 4.1.99.22). Genes: E1301_Tti002204 (A0A5A9NA89)
  (8S)-3',8-cyclo-7,8-dihydroguanosine 5'-triphosphate = cyclic pyranopterin phosphate + diphosphate [RHEA:49580]
  GTP + AH2 + S-adenosyl-L-methionine = (8S)-3',8-cyclo-7,8-dihydroguanosine 5'-triphosphate + 5'-deoxyadenosine + L-methionine + A + H(+) [RHEA:49576]
Other members. Genes: MOCS2 (E1301_Tti000596, A0A5A9N268)
